Purine and Pyrimidine Biosynthesis in Chondromyces apiculatus DSM 436
Subsystem of EMBL GEMs Chondromyces apiculatus DSM 436, a genome-scale metabolic model of Chondromyces apiculatus DSM 436. It holds 23 reactions and 26 genes.
The model file names no subsystems; reactions are grouped by the subsystem or pathway that their identifiers have in BiGG, VMH, KEGG or MetaCyc, so a group may be only a fragment of its pathway.

- L-Aspartate + GTP + IMP -> N6-(1,2-Dicarboxyethyl)-AMP + GDP + 2 H+ + Phosphate in the cytosol. Adenylosuccinate synthase (EC 6.3.4.4), encoded by WP_044239200.1 or WP_044240651.1.
- N6-(1,2-Dicarboxyethyl)-AMP <-> AMP + Fumarate in the cytosol. Adenylsuccinate lyase (EC 4.3.2.2), encoded by WP_044239501.1.
- (S)-2-[5-Amino-1-(5-phospho-D-ribosyl)imidazole-4-carboxamido]succinate <-> 5-Amino-1-(5-Phospho-D-ribosyl)imidazole-4-carboxamide + Fumarate in the cytosol. Adenylosuccinate lyase (EC 4.3.2.2), encoded by WP_044239501.1.
- 10-Formyltetrahydrofolate + 5-Amino-1-(5-Phospho-D-ribosyl)imidazole-4-carboxamide <-> 5-Formamido-1-(5-phospho-D-ribosyl)imidazole-4-carboxamide + 5,6,7,8-Tetrahydrofolate in the cytosol. Phosphoribosylaminoimidazolecarboxamide formyltransferase (EC 2.1.2.3), encoded by WP_044250361.1.
- H2O + IMP <-> 5-Formamido-1-(5-phospho-D-ribosyl)imidazole-4-carboxamide in the cytosol. IMP cyclohydrolase (EC 3.5.4.10), encoded by WP_044250361.1.
- 10-Formyltetrahydrofolate + N1-(5-Phospho-D-ribosyl)glycinamide <-> N2-Formyl-N1-(5-phospho-D-ribosyl)glycinamide + H+ + 5,6,7,8-Tetrahydrofolate in the cytosol. Phosphoribosylglycinamide formyltransferase (EC 2.1.2.2), encoded by WP_081864832.1.
- ATP + N2-Formyl-N1-(5-phospho-D-ribosyl)glycinamide + L-Glutamine + H2O -> ADP + 2-(Formamido)-N1-(5-phospho-D-ribosyl)acetamidine + L-Glutamate + H+ + Phosphate in the cytosol. Phosphoribosylformylglycinamidine synthase (EC 6.3.5.3), encoded by WP_044244277.1 or WP_081865401.1.
- ATP + 2-(Formamido)-N1-(5-phospho-D-ribosyl)acetamidine -> ADP + 5-amino-1-(5-phospho-D-ribosyl)imidazole + 2 H+ + Phosphate in the cytosol. Phosphoribosylaminoimidazole synthase (EC 6.3.3.1), encoded by WP_044249362.1.
- 5-amino-1-(5-phospho-D-ribosyl)imidazole + ATP + Bicarbonate -> 5-phosphoribosyl-5-carboxyaminoimidazole + ADP + H+ + Phosphate in the cytosol. Phosphoribosylaminoimidazole carboxylase (EC 6.3.4.18), encoded by WP_044248960.1.
- 5-amino-1-(5-phospho-D-ribosyl)imidazole-4-carboxylate <-> 5-phosphoribosyl-5-carboxyaminoimidazole in the cytosol. Phosphoribosylaminoimidazole carboxylase (mutase rxn) (EC 5.4.99.18), encoded by WP_044248960.1 or WP_044251542.1.
- L-Aspartate + Carbamoyl phosphate -> N-Carbamoyl-L-aspartate + H+ + Phosphate in the cytosol. Aspartate carbamoyltransferase (EC 2.1.3.2), encoded by WP_044248234.1 or WP_081865325.1.
- (S)-Dihydroorotate + H2O <-> N-Carbamoyl-L-aspartate + H+ in the cytosol. Dihydroorotase (EC 3.5.2.3), encoded by WP_044245547.1 or WP_044248234.1.
- ATP + L-Glutamine + H2O + UTP -> ADP + CTP + L-Glutamate + 2 H+ + Phosphate in the cytosol. CTP synthase (glutamine) (EC 6.3.4.2), encoded by WP_044241147.1.
- (S)-Dihydroorotate + Ubiquinone-8 -> Orotate + Ubiquinol-8 in the cytosol. Dihydoorotic acid dehydrogenase (quinone8), encoded by WP_044242545.1.
- Orotidine 5'-phosphate + Diphosphate <-> Orotate + 5-Phospho-alpha-D-ribose 1-diphosphate in the cytosol. Orotate phosphoribosyltransferase (EC 2.4.2.10), encoded by WP_044247439.1.
- L-Glutamine + H2O + 5-Phospho-alpha-D-ribose 1-diphosphate -> L-Glutamate + Diphosphate + 5-Phospho-beta-D-ribosylamine in the cytosol. Glutamine phosphoribosyldiphosphate amidotransferase (EC 2.4.2.14), encoded by WP_044236739.1.
- ATP + Glycine + 5-Phospho-beta-D-ribosylamine <-> ADP + N1-(5-Phospho-D-ribosyl)glycinamide + H+ + Phosphate in the cytosol. Phosphoribosylglycinamide synthase (EC 6.3.4.13), encoded by WP_081865753.1.
- (S)-Dihydroorotate + Menaquinone 8 -> Menaquinol 8 + Orotate in the cytosol. Dihydroorotic acid (menaquinone-8), encoded by WP_044242545.1.
- H2O + IMP + NAD+ -> H+ + NADH + Xanthosine 5'-phosphate in the cytosol. IMP dehydrogenase (EC 1.1.1.205), encoded by WP_044248128.1 or WP_044250622.1 or WP_052376579.1 or WP_052376788.1.
- ATP + Ammonium + Xanthosine 5'-phosphate -> AMP + GMP + 2 H+ + Diphosphate in the cytosol. GMP synthase (EC 6.3.5.2), encoded by WP_081864924.1.
- ATP + L-Glutamine + H2O + Xanthosine 5'-phosphate -> AMP + L-Glutamate + GMP + 2 H+ + Diphosphate in the cytosol. GMP synthase (EC 6.3.5.2), encoded by WP_081864606.1 or WP_081864924.1.
- H+ + Orotidine 5'-phosphate -> CO2 + UMP in the cytosol. Orotidine-5'-phosphate decarboxylase (EC 4.1.1.23), encoded by WP_081865446.1.
- 5-amino-1-(5-phospho-D-ribosyl)imidazole-4-carboxylate + L-Aspartate + ATP -> (S)-2-[5-Amino-1-(5-phospho-D-ribosyl)imidazole-4-carboxamido]succinate + ADP + H+ + Phosphate in the cytosol. Phosphoribosylaminoimidazolesuccinocarboxamide synthase (EC 6.3.2.6), encoded by WP_044243217.1.